Multi-process regulation > circadian clock system > evening element regulation > transcriptional co-activator (LNK)
Tripterygium wilfordii, MapMan bin assignment (PLAZA 5.0)

Identifier: 27.1.6.1
Parent bin: Multi-process regulation > circadian clock system > evening element regulation

Genes assigned to this bin (4):
- TWI15G1156
- TWI23G0811
- TWI14G0069
- TWI63G0867
